Cell Envelope Biosynthesis in Tsukamurella pseudospumae JCM 13375
Subsystem of EMBL GEMs Tsukamurella pseudospumae JCM 13375, a genome-scale metabolic model of Tsukamurella pseudospumae JCM 13375. It holds 75 reactions and 44 genes.
The model file names no subsystems; reactions are grouped by the subsystem or pathway that their identifiers have in BiGG, VMH, KEGG or MetaCyc, so a group may be only a fragment of its pathway.

reaction | equation | compartment | EC | gene rule | PMID
D-alanine-D-alanine ligase (reversible) | 2 D-Alanine + ATP ⇌ ADP + D-Alanyl-D-alanine + H+ + Phosphate | cytosol | 6.3.2.4 | WP_068572340.1 | -
UDP-N-acetylmuramoyl-L-alanyl-D-glutamyl-meso-2,6-diaminopimeloyl-D-alanyl-D-alanine synthetase | D-Alanyl-D-alanine + ATP + UDP-N-acetylmuramoyl-L-alanyl-D-gamma-glutamyl-meso-2,6-diaminopimelate → ADP + H+ + Phosphate + UDP-N-acetylmuramoyl-L-alanyl-D-glutamyl-meso-2,6-diaminopimeloyl-D-alanyl-D-alanine | cytosol | 6.3.2.10 | WP_068746877.1 | -
Phospho-N-acetylmuramoyl-pentapeptide-transferase (meso-2,6-diaminopimelate) | Undecaprenyl phosphate + UDP-N-acetylmuramoyl-L-alanyl-D-glutamyl-meso-2,6-diaminopimeloyl-D-alanyl-D-alanine → Undecaprenyl-diphospho-N-acetylmuramoyl-L-alanyl-D-glutamyl-meso-2,6-diaminopimeloyl-D-alanyl-D-alanine + UMP | cytosol | 2.7.8.13 | WP_068569187.1 | -
UDP-N-acetylglucosamine-N-acetylmuramyl-(pentapeptide)pyrophosphoryl-undecaprenol N-acetylglucosamine transferase | UDP-N-acetyl-D-glucosamine + Undecaprenyl-diphospho-N-acetylmuramoyl-L-alanyl-D-glutamyl-meso-2,6-diaminopimeloyl-D-alanyl-D-alanine → H+ + Undecaprenyl-diphospho-N-acetylmuramoyl-(N-acetylglucosamine)-L-ala-D-glu-meso-2,6-diaminopimeloyl-D-ala-D-ala + UDP | cytosol | 2.4.1.227 | WP_082789485.1 | -
Ethanolamine ammonia-lyase | Ethanolamine → Acetaldehyde + Ammonium | cytosol | 4.3.1.7 | WP_068746650.1 and WP_068746651.1 | -
Fatty-acid-CoA ligase (decanoate transport via vectoral Co-A coupling) | ATP [cytosol] + CoA [cytosol] + Decanoate (n-C10:0) [periplasm] + H+ [periplasm] → AMP [cytosol] + Decanoyl-CoA (n-C10:0CoA) [cytosol] + H+ [cytosol] + Diphosphate [cytosol] | several | - | WP_068743293.1 or WP_068744906.1 or WP_068746465.1 or WP_068746722.1 or WP_068747096.1 or WP_082789335.1 | -
Fatty-acid-CoA thioesterase (decanoate) | Decanoyl-CoA (n-C10:0CoA) + H2O → CoA + Decanoate (n-C10:0) + H+ | cytosol | 3.1.2.2 | WP_068743192.1 | -
Acyl-[acyl-carrier-protein] synthetase  (n-C10:0) | Acyl carrier protein + ATP + Decanoate (n-C10:0) → AMP + Decanoyl-ACP (n-C10:0ACP) + Diphosphate | cytosol | 6.2.1.20 | WP_082789335.1 | -
3-oxoacyl-[acyl-carrier-protein] synthase (n-C12:0) | Decanoyl-ACP (n-C10:0ACP) + H+ + Malonyl-[acyl-carrier protein] → 3-Oxododecanoyl-[acyl-carrier protein] + Acyl carrier protein + CO2 | cytosol | 2.3.1.86 | - | -
3-oxoacyl-[acyl-carrier-protein] reductase (n-C12:0) | 3-Oxododecanoyl-[acyl-carrier protein] + H+ + NADPH ⇌ (R)-3-Hydroxydodecanoyl-[acyl-carrier protein] + NADP+ | cytosol | 2.3.1.86 | WP_068570286.1 or WP_068571004.1 or WP_068571246.1 or WP_068571512.1 or WP_068572718.1 or WP_068572726.1 | -
3-hydroxyacyl-[acyl-carrier-protein] dehydratase (n-C12:0) | (R)-3-Hydroxydodecanoyl-[acyl-carrier protein] → H2O + Trans-Dodec-2-enoyl-[acyl-carrier protein] | cytosol | 4.2.1.59 | - | -
Enoyl-[acyl-carrier-protein] reductase (NADH) (n-C12:0) | H+ + NADH + Trans-Dodec-2-enoyl-[acyl-carrier protein] → Dodecanoyl-ACP (n-C12:0ACP) + NAD+ | cytosol | 2.3.1.- | WP_068570193.1 | -
Acyl-[acyl-carrier-protein] synthetase (n-C14:0) | Acyl carrier protein + ATP + Tetradecanoate (n-C14:0) → AMP + Myristoyl-ACP (n-C14:0ACP) + Diphosphate | cytosol | 6.2.1.20 | WP_082789335.1 | -
Acyl-[acyl-carrier-protein] synthetase  (n-C14:1) | Acyl carrier protein + ATP + Tetradecenoate (n-C14:1) → AMP + Diphosphate + Cis-tetradec-7-enoyl-[acyl-carrier protein] (n-C14:1) | cytosol | 6.2.1.20 | WP_082789335.1 | -
3-oxoacyl-[acyl-carrier-protein] synthase (n-C16:1) | H+ + Malonyl-[acyl-carrier protein] + Cis-tetradec-7-enoyl-[acyl-carrier protein] (n-C14:1) → 3-oxo-cis-palm-9-eoyl-[acyl-carrier protein] + Acyl carrier protein + CO2 | cytosol | 2.3.1.41 | - | -
3-oxoacyl-[acyl-carrier-protein] reductase (n-C16:1) | 3-oxo-cis-palm-9-eoyl-[acyl-carrier protein] + H+ + NADPH → (R)-3-hydroxy-cis-palm-9-eoyl-[acyl-carrier protein] + NADP+ | cytosol | 1.1.1.100 | WP_068570286.1 or WP_068571004.1 or WP_068571246.1 or WP_068571512.1 or WP_068572718.1 or WP_068572726.1 | -
3-hydroxyacyl-[acyl-carrier-protein] dehydratase (n-C16:1) | (R)-3-hydroxy-cis-palm-9-eoyl-[acyl-carrier protein] → H2O + Trans-3-cis-9-palmitoleoyl-[acyl-carrier protein] | cytosol | 4.2.1.61 | - | -
Enoyl-[acyl-carrier-protein] reductase (NADH) (n-C16:1) | H+ + NADH + Trans-3-cis-9-palmitoleoyl-[acyl-carrier protein] → Cis-hexadec-9-enoyl-[acyl-carrier protein] (n-C16:1) + NAD+ | cytosol | 1.3.1.9 | WP_068570193.1 | -
Acyl-[acyl-carrier-protein] synthetase  (n-C16:0) | Acyl carrier protein + ATP + Hexadecanoate (n-C16:0) → AMP + Palmitoyl-ACP (n-C16:0ACP) + Diphosphate | cytosol | 6.2.1.20 | WP_082789335.1 | -
Acyl-[acyl-carrier-protein] synthetase  (n-C16:1) | Acyl carrier protein + ATP + Hexadecenoate (n-C16:1) → AMP + Cis-hexadec-9-enoyl-[acyl-carrier protein] (n-C16:1) + Diphosphate | cytosol | - | WP_082789335.1 | -
Acyl-[acyl-carrier-protein] synthetase  (n-C18:1) | Acyl carrier protein + ATP + Octadecenoate (n-C18:1) → AMP + Cis-octadec-11-enoyl-[acyl-carrier protein] (n-C18:1) + Diphosphate | cytosol | - | WP_082789335.1 | -
Acyl-[acyl-carrier-protein] synthetase  (n-C18:0) | Acyl carrier protein + ATP + Octadecanoate (n-C18:0) → AMP + Octadecanoyl-ACP (n-C18:0ACP) + Diphosphate | cytosol | 6.2.1.20 | WP_082789335.1 | -
Acyl-[acyl-carrier-protein] synthetase  (n-C12:0) | Acyl carrier protein + ATP + Dodecanoate (n-C12:0) → AMP + Dodecanoyl-ACP (n-C12:0ACP) + Diphosphate | cytosol | 6.2.1. | WP_082789335.1 | -
Acyl-[acyl-carrier-protein] synthetase  (n-C8:0) | Acyl carrier protein + ATP + Octanoate (n-C8:0) → AMP + Octanoyl-ACP (n-C8:0ACP) + Diphosphate | cytosol | 6.2.1. | WP_082789335.1 | -
3-oxoacyl-[acyl-carrier-protein] synthase (n-C10:0) | H+ + Malonyl-[acyl-carrier protein] + Octanoyl-ACP (n-C8:0ACP) → 3-Oxodecanoyl-[acyl-carrier protein] + Acyl carrier protein + CO2 | cytosol | 2.3.1.86 | - | -
3-oxoacyl-[acyl-carrier-protein] reductase (n-C10:0) | 3-Oxodecanoyl-[acyl-carrier protein] + H+ + NADPH ⇌ (R)-3-Hydroxydecanoyl-[acyl-carrier protein] + NADP+ | cytosol | 2.3.1.86 | WP_068570286.1 or WP_068571004.1 or WP_068571246.1 or WP_068571512.1 or WP_068572718.1 or WP_068572726.1 | -
3-hydroxyacyl-[acyl-carrier-protein] dehydratase (n-C10:0) | (R)-3-Hydroxydecanoyl-[acyl-carrier protein] → H2O + Trans-Dec-2-enoyl-[acyl-carrier protein] | cytosol | 4.2.1.59 | - | -
Enoyl-[acyl-carrier-protein] reductase (NADH) (n-C10:0) | H+ + NADH + Trans-Dec-2-enoyl-[acyl-carrier protein] → Decanoyl-ACP (n-C10:0ACP) + NAD+ | cytosol | 2.3.1.- | WP_068570193.1 | -
Fatty-acid-CoA ligase (dodecanoate transport via vectoral Co-A coupling) | ATP [cytosol] + CoA [cytosol] + Dodecanoate (n-C12:0) [periplasm] + H+ [periplasm] → AMP [cytosol] + Dodecanoyl-CoA (n-C12:0CoA) [cytosol] + H+ [cytosol] + Diphosphate [cytosol] | several | - | WP_068743293.1 or WP_068744906.1 or WP_068746465.1 or WP_068746722.1 or WP_068747096.1 or WP_082789335.1 | -
Fatty-acid-CoA thioesterase (dodecanoate) | Dodecanoyl-CoA (n-C12:0CoA) + H2O → CoA + Dodecanoate (n-C12:0) + H+ | cytosol | 3.1.2.2 | WP_068743192.1 | -
Fatty-acid-CoA ligase (tetradecanoate transport via vectoral Co-A coupling) | ATP [cytosol] + CoA [cytosol] + H+ [periplasm] + Tetradecanoate (n-C14:0) [periplasm] → AMP [cytosol] + H+ [cytosol] + Diphosphate [cytosol] + Tetradecanoyl-CoA (n-C14:0CoA) [cytosol] | several | - | WP_068743293.1 or WP_068744906.1 or WP_068746465.1 or WP_068746722.1 or WP_068747096.1 or WP_082789335.1 | -
Fatty-acid-CoA thioesterase (tetradecanoate) | H2O + Tetradecanoyl-CoA (n-C14:0CoA) → CoA + H+ + Tetradecanoate (n-C14:0) | cytosol | 3.1.2.2 | WP_068572064.1 or WP_068743192.1 or WP_068746621.1 | -
Fatty-acid-CoA ligase (tetradecenoate transport via vectoral Co-A coupling) | ATP [cytosol] + CoA [cytosol] + H+ [periplasm] + Tetradecenoate (n-C14:1) [periplasm] → AMP [cytosol] + H+ [cytosol] + Diphosphate [cytosol] + Tetradecenoyl-CoA (n-C14:1CoA) [cytosol] | several | - | WP_068743293.1 or WP_068744906.1 or WP_068746465.1 or WP_068746722.1 or WP_068747096.1 or WP_082789335.1 | -
Fatty-acid-CoA thioesterase (tetradecenoate) | H2O + Tetradecenoyl-CoA (n-C14:1CoA) → CoA + H+ + Tetradecenoate (n-C14:1) | cytosol | - | WP_068743192.1 | -
Fatty-acid-CoA ligase (hexadecanoate transport via vectoral Co-A coupling) | ATP [cytosol] + CoA [cytosol] + H+ [periplasm] + Hexadecanoate (n-C16:0) [periplasm] → AMP [cytosol] + H+ [cytosol] + Palmitoyl-CoA (n-C16:0CoA) [cytosol] + Diphosphate [cytosol] | several | - | WP_068743293.1 or WP_068744906.1 or WP_068746465.1 or WP_068746722.1 or WP_068747096.1 or WP_082789335.1 | -
Fatty-acid-CoA thioesterase (hexadecanoate) | H2O + Palmitoyl-CoA (n-C16:0CoA) → CoA + H+ + Hexadecanoate (n-C16:0) | cytosol | 3.1.2.22 | WP_068572064.1 or WP_068743192.1 or WP_068746621.1 | -
Fatty-acid-CoA ligase (hexadecenoate transport via vectoral Co-A coupling) | ATP [cytosol] + CoA [cytosol] + H+ [periplasm] + Hexadecenoate (n-C16:1) [periplasm] → AMP [cytosol] + H+ [cytosol] + Hexadecenoyl-CoA (n-C16:1CoA) [cytosol] + Diphosphate [cytosol] | several | - | WP_068743293.1 or WP_068744906.1 or WP_068746465.1 or WP_068746722.1 or WP_068747096.1 or WP_082789335.1 | -
Fatty-acid-CoA thioesterase (hexadecenoate) | H2O + Hexadecenoyl-CoA (n-C16:1CoA) → CoA + H+ + Hexadecenoate (n-C16:1) | cytosol | - | WP_068572064.1 or WP_068743192.1 | -
Fatty-acid-CoA ligase (octadecanoate transport via vectoral Co-A coupling) | ATP [cytosol] + CoA [cytosol] + H+ [periplasm] + Octadecanoate (n-C18:0) [periplasm] → AMP [cytosol] + H+ [cytosol] + Diphosphate [cytosol] + Stearoyl-CoA (n-C18:0CoA) [cytosol] | several | - | WP_068743293.1 or WP_068744906.1 or WP_068746465.1 or WP_068746722.1 or WP_068747096.1 or WP_082789335.1 | -
Fatty-acid-CoA thioesterase (octadecanoate) | H2O + Stearoyl-CoA (n-C18:0CoA) → CoA + H+ + Octadecanoate (n-C18:0) | cytosol | 3.1.2.2 | WP_068743192.1 or WP_068746621.1 | -
Fatty-acid-CoA ligase (octadecenoate transport via vectoral Co-A coupling) | ATP [cytosol] + CoA [cytosol] + H+ [periplasm] + Octadecenoate (n-C18:1) [periplasm] → AMP [cytosol] + H+ [cytosol] + Octadecenoyl-CoA (n-C18:1CoA) [cytosol] + Diphosphate [cytosol] | several | - | WP_068743293.1 or WP_068744906.1 or WP_068746465.1 or WP_068746722.1 or WP_068747096.1 or WP_082789335.1 | -
Fatty-acid-CoA thioesterase (octadecenoate) | H2O + Octadecenoyl-CoA (n-C18:1CoA) → CoA + H+ + Octadecenoate (n-C18:1) | cytosol | - | WP_068743192.1 | -
Fatty-acid-CoA ligase (hexanoate transport via vectoral Co-A coupling) | ATP [cytosol] + CoA [cytosol] + H+ [periplasm] + Hexanoate (n-C6:0) [periplasm] → AMP [cytosol] + H+ [cytosol] + Hexanoyl-CoA (n-C6:0CoA) [cytosol] + Diphosphate [cytosol] | several | - | WP_068743293.1 or WP_068744906.1 or WP_068746465.1 or WP_068746722.1 or WP_068747096.1 or WP_082789335.1 | -
Fatty-acid-CoA thioesterase (hexanoate) | H2O + Hexanoyl-CoA (n-C6:0CoA) → CoA + H+ + Hexanoate (n-C6:0) | cytosol | - | WP_068743192.1 | -
Fatty-acid-CoA ligase (octanoate transport via vectoral Co-A coupling) | ATP [cytosol] + CoA [cytosol] + H+ [periplasm] + Octanoate (n-C8:0) [periplasm] → AMP [cytosol] + H+ [cytosol] + Octanoyl-CoA (n-C8:0CoA) [cytosol] + Diphosphate [cytosol] | several | - | WP_068743293.1 or WP_068744906.1 or WP_068746465.1 or WP_068746722.1 or WP_068747096.1 or WP_082789335.1 | -
Fatty-acid-CoA thioesterase (octanoate) | H2O + Octanoyl-CoA (n-C8:0CoA) → CoA + H+ + Octanoate (n-C8:0) | cytosol | - | WP_068743192.1 | -
Glucosamine-1-phosphate N-acetyltransferase | Acetyl-CoA + D-Glucosamine 1-phosphate → N-Acetyl-D-glucosamine 1-phosphate + CoA + H+ | cytosol | 2.3.1.157 | WP_068574925.1 | -
UDP-N-acetylglucosamine diphosphorylase | N-Acetyl-D-glucosamine 1-phosphate + H+ + UTP → Diphosphate + UDP-N-acetyl-D-glucosamine | cytosol | 2.7.7.23 | WP_068574925.1 | -
UDP-N-acetylglucosamine 1-carboxyvinyltransferase | Phosphoenolpyruvate + UDP-N-acetyl-D-glucosamine → Phosphate + UDP-N-acetyl-3-O-(1-carboxyvinyl)-D-glucosamine | cytosol | 2.5.1.7 | WP_068746931.1 | -
UDP-N-acetylenolpyruvoylglucosamine reductase | H+ + NADPH + UDP-N-acetyl-3-O-(1-carboxyvinyl)-D-glucosamine → NADP+ + UDP-N-acetylmuramate | cytosol | 1.3.1.98 | WP_068745090.1 | -
UDP-N-acetylmuramoyl-L-alanine synthetase | L-Alanine + ATP + UDP-N-acetylmuramate → ADP + H+ + Phosphate + UDP-N-acetylmuramoyl-L-alanine | cytosol | 6.3.2.8 | WP_082789478.1 | -
UDP-N-acetylmuramoyl-L-alanyl-D-glutamate synthetase | ATP + D-Glutamate + UDP-N-acetylmuramoyl-L-alanine → ADP + H+ + Phosphate + UDP-N-acetylmuramoyl-L-alanyl-D-glutamate | cytosol | 6.3.2.9 | WP_068746876.1 | -
UDP-N-acetylmuramoyl-L-alanyl-D-glutamyl-meso-2,6-diaminopimelate synthetase | Meso-2,6-Diaminoheptanedioate + ATP + UDP-N-acetylmuramoyl-L-alanyl-D-glutamate → ADP + H+ + Phosphate + UDP-N-acetylmuramoyl-L-alanyl-D-gamma-glutamyl-meso-2,6-diaminopimelate | cytosol | 6.3.2.13 | WP_068571409.1 or WP_068746878.1 | -
Alpha-D-glucose cytidylyltransferase | CTP + D-Glucose 1-phosphate + H+ ⇌ Diphosphate + CDP-glucose | cytosol | 2.7.7.33 | WP_068573508.1 | -
CDP glucose 4 6 dehydratase | CDP-glucose → H2O + CDP-4-dehydro-6-deoxy-D-glucose | cytosol | 4.2.1.45 | - | -
CDP 4 dehydro 6 deoxyglucose reductase | H+ + NADH + CDP-4-dehydro-6-deoxy-D-glucose → H2O + NAD+ + CDP-4-dehydro-3-6-dideoxy-D-glucose | cytosol | - | - | -
CDP abequose synthase | H+ + NADH + CDP-4-dehydro-3-6-dideoxy-D-glucose → NAD+ + CDP-abequose | cytosol | - | - | -
Abequosyl transferase | CDP-abequose + Undecaprenyl diphosphate galactose-rhamnose-mannose → CDP + H+ + Undecaprenyl diphosphate galactose-rhamnose-mannose-abequose | cytosol | - | - | -
O-antigen Acetyl-Transferase | Acetyl-CoA + Undecaprenyl diphosphate galactose-rhamnose-mannose-abequose → CoA + Undecaprenyl diphosphate galactose-rhamnose-mannose-abequose-acetyl | cytosol | - | - | -
Glucose-1-phosphate thymidylyltransferase | DTTP + D-Glucose 1-phosphate + H+ → DTDPglucose + Diphosphate | cytosol | 2.7.7.24 | WP_068573508.1 or WP_068744963.1 | -
DTDPglucose 4,6-dehydratase | DTDPglucose → DTDP-4-dehydro-6-deoxy-D-glucose + H2O | cytosol | 4.2.1.46 | WP_068570276.1 or WP_068744955.1 | -
DTDP-4-dehydrorhamnose 3,5-epimerase | DTDP-4-dehydro-6-deoxy-D-glucose → DTDP-4-dehydro-6-deoxy-L-mannose | cytosol | 5.1.3.13 | WP_068745257.1 or WP_068745469.1 | -
DTDP-4-dehydrorhamnose reductase | DTDP-4-dehydro-6-deoxy-L-mannose + H+ + NADPH → DTDP-L-rhamnose + NADP+ | cytosol | 1.1.1.133 | WP_082777896.1 | -
Rhamnosyl transferase | DTDP-L-rhamnose + Undecaprenyl diphosphate galactose → DTDP + H+ + Undecaprenyl diphosphate galactose-rhamnose | cytosol | - | - | -
Mannosyl transferase | GDP-D-mannose + Undecaprenyl diphosphate galactose-rhamnose → GDP + H+ + Undecaprenyl diphosphate galactose-rhamnose-mannose | cytosol | - | - | -
UTP-glucose-1-phosphate uridylyltransferase (irreversible) | D-Glucose 1-phosphate + H+ + UTP → Diphosphate + UDPglucose | cytosol | 2.7.7.9 | WP_068574853.1 | -
UDPglucose 6-dehydrogenase | H2O + 2 NAD+ + UDPglucose → 3 H+ + 2 NADH + UDP-D-glucuronate | cytosol | 1.1.1.22 | WP_068571977.1 | -
Glutamine-fructose-6-phosphate transaminase | D-Fructose 6-phosphate + L-Glutamine → D-Glucosamine 6-phosphate + L-Glutamate | cytosol | 2.6.1.16 | WP_068570268.1 | -
Phosphoglucosamine mutase | D-Glucosamine 1-phosphate ⇌ D-Glucosamine 6-phosphate | cytosol | 5.4.2.10 | - | -
Glutamate racemase | D-Glutamate ⇌ L-Glutamate | cytosol | 5.1.1.3 | WP_068573558.1 | -
Myo-inositol 1-phosphatase | H2O + 1D-myo-Inositol 1-phosphate → Myo-Inositol + Phosphate | cytosol | 3.1.3.25 | WP_068743394.1 or WP_068746506.1 | -
Undecaprenyl-diphosphatase | H2O + Undecaprenyl diphosphate → H+ + Phosphate + Undecaprenyl phosphate | cytosol | - | WP_068569555.1 | -
Undecaprenol-phosphate galactosephosphotransferase | 2 H+ + Undecaprenyl phosphate + UDPgalactose → UMP + Undecaprenyl diphosphate galactose | cytosol | - | - | -
GDP-mannose phyrophosphatase | GDP-D-mannose + H2O → GMP + 2 H+ + D-Mannose 1-phosphate | cytosol | 3.6.1.21 | - | -
Mannose-1-phosphate guanylyltransferase (GDP) | GDP + H+ + D-Mannose 1-phosphate → GDP-D-mannose + Phosphate | cytosol | 2.7.7.22 | WP_068570488.1 | -